Vitamin B6-dependent and responsive disorders
Mus musculus pathway, WikiPathways WP4228
This pathway was inferred from Homo sapiens pathway WP4228.gpml (WP4228_r128520) with a 93.0% conversion rate.
Classified as: hypophosphatasia; proline metabolic pathway; childhood hypophosphatasia; hypophosphatasia pathway; vitamin B6 metabolic pathway; pyridoxine-dependent epilepsy; infantile hypophosphatasia; epilepsy; hyperprolinemia type II pathway; lysine degradation pathway; hyperprolinemia type 2; early-onset vitamin B6-dependent epilepsy; disease pathway; pyridoxamine 5'-phosphate oxidase deficiency; neural cell

Vitamin B6 is absorbed in different vitamers, which undergo several (de)phosphorylation steps, to be able to pas the blood-brain barrier. Within the brain, PLP (pyridoxal-P) is the only active cofactor for intracellular enzyme reactions. PLP catalyses over 100 reactions, mainly related to amino acids and neurotransmitter metabolism. Bold lines in the pathway diagram show how the major source of PLP is divided in the body.
A number of genetic defects have been identified as the underlying cause of vitamin B6 dependent epilepsies, particularly occurring in the neonatal life stage, which could lead to irreversible brain damage or death. 
The disorders related to this pathway can be divided in two categories: reduced production/availability of PLP or inactivation of PLP by formation of Knoevenagel products.
Specific biomarkers from urine, plasma or cerebrospinal fluid (CSF) exist to distinguish the disorders.
Oral treatment with PL or PLP is available, as well as intrauterine treatment with vitamin B6 for mothers in the early stages of pregnancy.

This pathway was inspired by Ed. 5 Chapter 34 of the book of Blau (ISBN 9783030677268) (ed.4 Chapter 11).

Steps of the pathway:
- Vitamin B6 is converted to Pyridoxal-P
- Vitamin B6 is converted to Pyridoxamine-p
- Vitamin B6 is converted to Pyridoxine-glucoside
- Pyridoxal-P modifies pyridoxal (catalysed by Alppl2; dephosphorylation)
- pyridoxal modifies Pyridoxal-P (catalysed by Pdxk; rephoshorylation)
- Pyridoxal-P is converted to PLP (TNSAP)
- PLP inhibits Pnpo (Feedback inhibitions)
- PLP leads to Blood
- PLP leads to Blood-brain barrier (catalysed by Alpl; linked disease: Congential hypophosphatasia; Transport possible due to hydrolysis; hydrolysis)
- Blood leads to Cell membrane
- Cell membrane leads to Pyridoxal
- Pyridoxal modifies PLP (catalysed by Pdxk; Rhea 10225; Rephosphorylation)
- PLP inhibits Pnpo (Feedback inhibition)
- PLP binds Plpbp (linked disease: PLP-binding protein deficiency)
- Blood-brain barrier leads to Pyridoxal (Transport possible due to hydrolysis; hydrolysis)
- Pyridoxamine-p modifies Pyridoxamine (catalysed by Alppl2; dephosphorylation)
- Pyridoxamine modifies Pyridoxamine-p (catalysed by Pdxk; rephosphorylation)
- Pyridoxamine-p is converted to PLP (catalysed by Pnpo; linked disease: PNPO deficiency)
- Pyridoxamine-p leads to Pyridoxamine (dashed line)
- Pyridoxamine modifies Pyridoxamine-p (catalysed by Pdxk; Phosphate kinase)
- Pyridoxamine-p is converted to PLP (catalysed by Pnpo; linked disease: PNPO deficiency; Rhea 25105; Oxidation)
- Pyridoxine-glucoside is converted to Pyridoxine
- Pyridoxine modifies Pyridoxine-P (catalysed by Pdxk; Rephosphorylation)
- Pyridoxine-P is converted to PLP (catalysed by Pnpo; linked disease: PNPO deficiency)
- Pyridoxine-P leads to Pyridoxine (dashed line)
- Pyridoxine modifies Pyridoxine-P (catalysed by Pdxk; Phosphate kinase)
- Pyridoxine-P is converted to PLP (catalysed by Pnpo; linked disease: PNPO deficiency; Rhea 25109; Oxidation)
- L-lysine is converted to 2-keto 6-aminocaproic acid
- L-lysine is converted to Saccharopine
- 2-keto 6-aminocaproic acid is converted to Piperideine-2-carboxylate
- Piperideine-2-carboxylate is converted to Pipecolic acid
- Pipecolic acid is converted to P6C
- P6C leads to Alpha aminoadipic semialdehyde
- P6C inhibits PLP (Knoevenagel condensation; Leads to cerebral PLP deficiency)
- Alpha aminoadipic semialdehyde leads to P6C
- Alpha aminoadipic semialdehyde is converted to alpha aminoadipic acid (catalysed by Aldh7a1; linked disease: Pyridoxine dependent epilepsy (PDE))
- Saccharopine leads to Alpha aminoadipic semialdehyde
- L-proline is converted to P5C
- P5C inhibits PLP (Knoevenagel condensation)
- P5C is converted to Glutamic semialdehyde (Sponteneous reaction)
- Glutamic semialdehyde is converted to P5C (Sponteneous reaction)
- Glutamic semialdehyde is converted to Glutamic acid (catalysed by P5C dehydrogenase; linked disease: Hyperprolinaemia type II; Rhea 30236; P5C dehydrogenase)
- Alpl binds Pigv (attachment to cellular membrane by anchor system)
- Pigv binds Alpl (attachment to cellular membrane by anchor system)

Gene products (7): Plpbp, Pnpo, Alpl, Alppl2, Aldh7a1, Pigv, Pdxk

Small molecules: 2-keto 6-aminocaproic acid (CHEBI:17534), L-lysine (CHEBI:18019), pyridoxal (CHEBI:17310), Pipecolic acid (CHEBI:30913), P5C (CHEBI:17388), PLP (CHEBI:18405), Pyridoxamine-p (CHEBI:18335), Pyridoxal-P (CHEBI:18405), Piperideine-2-carboxylate (CHEBI:16187), Vitamin B6 (CHEBI:27306), Pyridoxal (CHEBI:17310), Glutamic semialdehyde (CHEBI:58066), Saccharopine (CHEBI:16927), L-proline (CHEBI:17203), Pyridoxine-P (CHEBI:28803), Pyridoxamine (CHEBI:57761), Glutamic acid (CHEBI:29985), Alpha aminoadipic semialdehyde (PubChem-compound 207), alpha aminoadipic acid (CHEBI:37024), Pyridoxine (CHEBI:16709), Pyridoxine-glucoside (CHEBI:17382), P6C (CHEBI:16987)

Diagram labels: Vitamin B6 metabolism Fig. 34.1; Legend; Diet; Disease; Metabolite; Phosphorylated Metabolite; Absorption; Protein; Hepatic metabolism; Conversion; Modification; Catalysis; Connection to disease; TNSALP; (Brain) cell; Lysine degradation pathway Fig. 34.2; Catabolism of L-proline Fig. 34.3
Notes on components:
- Plpbp: "The pyridoxal 5'-phosphate-binding protein (PLPBP) is an evolutionarily conserved protein linked to pyridoxal 5'-phosphate-binding. Although mutations in PLPBP were shown to cause vitamin B6-dependent epilepsy, its cellular role and function remain elusive. " [PMID:31825581]
- Plpbp: Dimer [PMID:31825581]
- Pnpo: pyridoxamine 5'-phosphate oxidase
- Alpl: Alkaline phosphatase
- Alppl2: Intestinal alkaline phosphatases
- P5C: delta1-pyrroline-5-carboxylate (P5C)
- PLP: Pyridoxal-5-Phosphate (=PLP)
- Aldh7a1: Aldehyde dehydrogenase 7 family, member A1, also known as ALDH7A1 or antiquitin
- Glutamic semialdehyde: Drawing in Chapter 11 Blau contains an error for this metabolite, one carbon is missing from the structure!
- Pyridoxine-glucoside: pyridoxine-5'-beta-D-glucoside aka PNG aka pyridoxine-glucoside
- P6C: piperideine-6-carboxylate
- Pdxk: Phosphate kinase
- Pdxk: Phosphate kinase, Pyridoxal kinase
Literature for components:
- Plpbp: PMID 31825581
References:
- Blau, N. et al. (2014) Physician's Guide to the Diagnosis, Treatment, and Follow-Up of Inherited Metabolic Diseases, Chapter 11 SBN 978-3-642-40337-8. ISBN 9783642403361
- Peter T Clayton (2006) B6-responsive disorders: a model of vitamin dependency J Inherit Metab Dis .. PMID 16763894
- Anja Fux et al. (2020) Biochemical and Proteomic Studies of Human Pyridoxal 5′-Phosphate-Binding Protein (PLPBP) ACS Chem Biol .. PMID 31825581